L-isoleucine biosynthesis in Georhizobium profundi

Class: Amino-acid biosynthesis. Proteins placed by automatic annotation (unreviewed entries).

Sub-pathway: 2-oxobutanoate from pyruvate
Step 1 of 3: (R)-citramalate synthase (EC 2.3.3.21). Genes: D5400_15425 (A0A3S9B695)
  pyruvate + acetyl-CoA + H2O = (3R)-citramalate + CoA + H(+) [RHEA:19045]

Sub-pathway: L-isoleucine from 2-oxobutanoate
Step 1 of 4: acetolactate synthase (EC 2.2.1.6). Genes: D5400_08625 (A0A3Q8XMZ4), ilvN (D5400_08630, A0A3Q8XN42)
  2 pyruvate + H(+) = (2S)-2-acetolactate + CO2 [RHEA:25249]
Step 2 of 4: ketol-acid reductoisomerase (NADP(+)) (EC 1.1.1.86); ketol-acid reductoisomerase [NAD(P)(+)] (EC 1.1.1.383). Genes: ilvC (D5400_08685, A0A3Q8XNH5)
  (2R)-2,3-dihydroxy-3-methylbutanoate + NADP(+) = (2S)-2-acetolactate + NADPH + H(+) [RHEA:22068]
  (2R,3R)-2,3-dihydroxy-3-methylpentanoate + NADP(+) = (S)-2-ethyl-2-hydroxy-3-oxobutanoate + NADPH + H(+) [RHEA:13493]
Step 3 of 4: dihydroxy-acid dehydratase (EC 4.2.1.9). Genes: ilvD (D5400_13800, A0A3S9B5G3)
  (2R)-2,3-dihydroxy-3-methylbutanoate = 3-methyl-2-oxobutanoate + H2O [RHEA:24809]
  (2R,3R)-2,3-dihydroxy-3-methylpentanoate = (S)-3-methyl-2-oxopentanoate + H2O [RHEA:27694]
Step 3 of 4: dihydroxy-acid dehydratase (EC 4.2.1.9). Genes: ilvD (D5400_07685, A0A3Q8XPV8)
  (2R,3R)-2,3-dihydroxy-3-methylpentanoate = (S)-3-methyl-2-oxopentanoate + H2O [RHEA:27694]
  (2R)-2,3-dihydroxy-3-methylbutanoate = 3-methyl-2-oxobutanoate + H2O [RHEA:24809]
Step 4 of 4: branched-chain-amino-acid transaminase (EC 2.6.1.42). Genes: ilvE (D5400_07760, A0A3Q8XPX1)
  L-leucine + 2-oxoglutarate = 4-methyl-2-oxopentanoate + L-glutamate [RHEA:18321]
  L-isoleucine + 2-oxoglutarate = (S)-3-methyl-2-oxopentanoate + L-glutamate [RHEA:24801]
  L-valine + 2-oxoglutarate = 3-methyl-2-oxobutanoate + L-glutamate [RHEA:24813]
